UMP biosynthesis via salvage pathway in Cellulomonas terrae

Class: Pyrimidine metabolism. Proteins placed by automatic annotation (unreviewed entries).

Sub-pathway: UMP from uracil
Step 1 of 1: uracil phosphoribosyltransferase (EC 2.4.2.9). Genes: upp (CTE05_25780, A0A511JM14)
  UMP + diphosphate = 5-phospho-alpha-D-ribose 1-diphosphate + uracil [RHEA:13017]
